A KEGG organism pathway
Organism: Osmia lignaria (orchard mason bee) (Eukaryotes > Animals > Insects > Hymenoptera)
Derived from the reference map by orthology, which does not show that the pathway is active here.

[Reaction sequence 1]
1) [Protein]-L-serine => (Xyl)1 (Ser)1. UDP-D-xylose + [Protein]-L-serine <=> UDP + G00154 (R05925, EC 2.4.2.26). Catalysed by protein xylosyltransferase: 117604253.
2) (Xyl)1 (Ser)1 => (Gal)1 (Xyl)1 (Ser)1. UDP-D-galactose + G00154 <=> UDP + G00155 (R05926, EC 2.4.1.133). Catalysed by xylosylprotein 4-beta-galactosyltransferase: 117604829.
3) (Gal)1 (Xyl)1 (Ser)1 => (Gal)2 (Xyl)1 (Ser)1. UDP-D-galactose + G00155 <=> UDP + G00156 (R05927, EC 2.4.1.134). Catalysed by galactosylxylosylprotein 3-beta-galactosyltransferase: 117606442.
4) (Gal)2 (Xyl)1 (Ser)1 => (Gal)2 (GlcA)1 (Xyl)1 (Ser)1. UDP-D-glucuronate + G00156 <=> UDP + G00157 (R05928, EC 2.4.1.135). Catalysed by galactosylgalactosylxylosylprotein 3-beta-glucuronosyltransferase 3: 117607000.

[Reaction sequence 2 (genes listed for only part of it)]
1) (Gal)2 (GlcA)1 (Xyl)1 (Ser)1 => (Gal)2 (GalNAc)1 (GlcA)1 (Xyl)1 (Ser)1. Reaction R05929. No gene is listed for this step.
2) (Gal)2 (GalNAc)1 (GlcA)1 (Xyl)1 (Ser)1 => (Gal)2 (GalNAc)1 (GlcA)2 (Xyl)1 (Ser)1. UDP-D-glucuronate + G00158 <=> UDP + G00159 (R05931, EC 2.4.1.226). Catalysed by chondroitin sulfate synthase: 117603558.
3) (Gal)2 (GalNAc)1 (GlcA)2 (Xyl)1 (Ser)1 => (Gal)2 (GalNAc)2 (GlcA)2 (Xyl)1 (Ser)1. UDP-N-acetyl-D-galactosamine + G00159 <=> UDP + G00160 (R05932, EC 2.4.1.175). Catalysed by chondroitin sulfate synthase: 117603558.

[Other genes on the map]
117605788: carbohydrate sulfotransferase 11-like [K01017; EC 2.8.2.5]
117606900: carbohydrate sulfotransferase 11-like [K01017; EC 2.8.2.5]

The pathway described above: Glycosaminoglycan biosynthesis - chondroitin sulfate / dermatan sulfate - Osmia lignaria (orchard mason bee)
KEGG pathway olg00532
Class: Metabolism > Glycan biosynthesis and metabolism

[Modules complete in this genome]
Glycosaminoglycan biosynthesis, linkage tetrasaccharide (M00057)
